# Valine, leucine and isoleucine degradation - Thermococcus celer
KEGG pathway tce00280
Organism: Thermococcus celer (Prokaryotes > Archaea > Methanobacteriota > Thermococcus)
The steps and any description are KEGG's general ones. This genome's genes are matched to them by orthology.
Only part of this genome's gene assignments is listed here.
Class: Metabolism > Amino acid metabolism

Propanoyl-CoA metabolism, propanoyl-CoA => succinyl-CoA (module M00741, partly present)
(1) Propanoyl-CoA => (S)-Methylmalonyl-CoA. Reaction R01859.
(2) (S)-Methylmalonyl-CoA <=> (R)-Methylmalonyl-CoA. (R)-Methylmalonyl-CoA <=> (S)-Methylmalonyl-CoA (R02765, EC 5.1.99.1). Catalysed by methylmalonyl-CoA/ethylmalonyl-CoA epimerase: A3L02_05115.
(3) (R)-Methylmalonyl-CoA <=> Succinyl-CoA (R00833, EC 5.4.99.2). Catalysed by methylmalonyl-CoA mutase, N-terminal domain: A3L02_08660; methylmalonyl-CoA mutase, C-terminal domain: A3L02_05125.

Further reactions
- 4-Methyl-2-oxopentanoate => 3-Methylbutanoyl-CoA. 4-Methyl-2-oxopentanoate + CoA + 2 Oxidized ferredoxin <=> 3-Methylbutanoyl-CoA + CO2 + 2 Reduced ferredoxin + H+ (R08566, EC 1.2.7.7). Catalysed by 2-oxoisovalerate ferredoxin oxidoreductase alpha subunit: porA (A3L02_06805); 2-oxoisovalerate ferredoxin oxidoreductase beta subunit: A3L02_06800; 2-oxoisovalerate ferredoxin oxidoreductase delta subunit: vorD (A3L02_06810); 2-oxoisovalerate/pyruvate ferredoxin oxidoreductase gamma subunit: A3L02_06815.
- Acetyl-CoA <=> Acetoacetyl-CoA. 2 Acetyl-CoA <=> CoA + Acetoacetyl-CoA (R00238, EC 2.3.1.9). Catalysed by acetyl-CoA C-acetyltransferase: A3L02_04570.
- Acetyl-CoA + Acetoacetyl-CoA => (S)-3-Hydroxy-3-methylglutaryl-CoA. (S)-3-Hydroxy-3-methylglutaryl-CoA + CoA <=> Acetyl-CoA + H2O + Acetoacetyl-CoA (R01978, EC 2.3.3.10). Catalysed by hydroxymethylglutaryl-CoA synthase: A3L02_04565.
- 3-Methyl-2-oxobutanoic acid => 2-Methylpropanoyl-CoA. 3-Methyl-2-oxobutanoic acid + CoA + 2 Oxidized ferredoxin <=> 2-Methylpropanoyl-CoA + CO2 + 2 Reduced ferredoxin + H+ (R07160, EC 1.2.7.7). Catalysed by 2-oxoisovalerate ferredoxin oxidoreductase alpha subunit: porA; 2-oxoisovalerate ferredoxin oxidoreductase beta subunit: A3L02_06800; 2-oxoisovalerate ferredoxin oxidoreductase delta subunit: vorD; 2-oxoisovalerate/pyruvate ferredoxin oxidoreductase gamma subunit: A3L02_06815.
- (S)-3-Methyl-2-oxopentanoic acid => (S)-2-Methylbutanoyl-CoA. (S)-3-Methyl-2-oxopentanoic acid + CoA + 2 Oxidized ferredoxin <=> (S)-2-Methylbutanoyl-CoA + CO2 + 2 Reduced ferredoxin + H+ (R08567, EC 1.2.7.7). Catalysed by 2-oxoisovalerate ferredoxin oxidoreductase alpha subunit: porA; 2-oxoisovalerate ferredoxin oxidoreductase beta subunit: A3L02_06800; 2-oxoisovalerate ferredoxin oxidoreductase delta subunit: vorD; 2-oxoisovalerate/pyruvate ferredoxin oxidoreductase gamma subunit: A3L02_06815.
